# Metabolism of xenobiotics by cytochrome P450 - Fulmarus glacialis (Northern fulmar)
KEGG pathway fga00980
Organism: Fulmarus glacialis (Northern fulmar) (Eukaryotes > Animals > Birds > other Neoaves)
Genes are placed on KEGG's reference pathway by orthology. The organism may not use every step.
Class: Metabolism > Xenobiotics biodegradation and metabolism

[Reactions]
(1R,2S)-Naphthalene 1,2-oxide => (1R)-Hydroxy-(2R)-glutathionyl-1,2-dihydronaphthalene. (1R,2S)-Naphthalene 1,2-oxide + Glutathione <=> (1R)-Hydroxy-(2R)-glutathionyl-1,2-dihydronaphthalene (R07002, EC 2.5.1.18). Catalysed by glutathione S-transferase: 104069857, 104069865, 104070693, 104070921, 104071039, GSTO1 (104071292), MGST1 (104071659), 104073128, MGST3 (104078040), MGST2 (104081486); prostaglandin-H2 D-isomerase / glutathione transferase: HPGDS (104080885); glutathione S-transferase kappa 1: GSTK1 (104070936).
(1R,2S)-Naphthalene 1,2-oxide => 1,2-Dihydronaphthalene-1,2-diol. (1R,2S)-Naphthalene 1,2-oxide + H2O <=> 1,2-Dihydronaphthalene-1,2-diol (R07013, EC 3.3.2.9). Catalysed by microsomal epoxide hydrolase: 104070751, EPHX1 (104073957).
(1S,2R)-Naphthalene 1,2-oxide => (1R)-Glutathionyl-(2R)-hydroxy-1,2-dihydronaphthalene. (1S,2R)-Naphthalene 1,2-oxide + Glutathione <=> (1R)-Glutathionyl-(2R)-hydroxy-1,2-dihydronaphthalene (R07003, EC 2.5.1.18). Catalysed by glutathione S-transferase: 104069857, 104069865, 104070693, 104070921, 104071039, GSTO1, MGST1, 104073128, MGST3, MGST2; prostaglandin-H2 D-isomerase / glutathione transferase: HPGDS; glutathione S-transferase kappa 1: GSTK1.
(1S,2R)-Naphthalene 1,2-oxide => (1S)-Hydroxy-(2S)-glutathionyl-1,2-dihydronaphthalene. (1S,2R)-Naphthalene 1,2-oxide + Glutathione <=> (1S)-Hydroxy-(2S)-glutathionyl-1,2-dihydronaphthalene (R07004, EC 2.5.1.18). Catalysed by glutathione S-transferase: 104069857, 104069865, 104070693, 104070921, 104071039, GSTO1, MGST1, 104073128, MGST3, MGST2; prostaglandin-H2 D-isomerase / glutathione transferase: HPGDS; glutathione S-transferase kappa 1: GSTK1.
(1S,2R)-Naphthalene 1,2-oxide => 1,2-Dihydronaphthalene-1,2-diol. (1S,2R)-Naphthalene 1,2-oxide + H2O <=> 1,2-Dihydronaphthalene-1,2-diol (R07014, EC 3.3.2.9). Catalysed by microsomal epoxide hydrolase: 104070751, EPHX1.
1-Nitronaphthalene-7,8-oxide => 1-Nitro-7-hydroxy-8-glutathionyl-7,8-dihydronaphthalene. 1-Nitronaphthalene-7,8-oxide + Glutathione <=> 1-Nitro-7-hydroxy-8-glutathionyl-7,8-dihydronaphthalene (R07023, EC 2.5.1.18). Catalysed by glutathione S-transferase: 104069857, 104069865, 104070693, 104070921, 104071039, GSTO1, MGST1, 104073128, MGST3, MGST2; prostaglandin-H2 D-isomerase / glutathione transferase: HPGDS; glutathione S-transferase kappa 1: GSTK1.
1-Nitronaphthalene-7,8-oxide => 1-Nitro-7-glutathionyl-8-hydroxy-7,8-dihydronaphthalene. 1-Nitronaphthalene-7,8-oxide + Glutathione <=> 1-Nitro-7-glutathionyl-8-hydroxy-7,8-dihydronaphthalene (R07024, EC 2.5.1.18). Catalysed by glutathione S-transferase: 104069857, 104069865, 104070693, 104070921, 104071039, GSTO1, MGST1, 104073128, MGST3, MGST2; prostaglandin-H2 D-isomerase / glutathione transferase: HPGDS; glutathione S-transferase kappa 1: GSTK1.
1-Nitronaphthalene-5,6-oxide => 1-Nitro-5-hydroxy-6-glutathionyl-5,6-dihydronaphthalene. 1-Nitronaphthalene-5,6-oxide + Glutathione <=> 1-Nitro-5-hydroxy-6-glutathionyl-5,6-dihydronaphthalene (R07025, EC 2.5.1.18). Catalysed by glutathione S-transferase: 104069857, 104069865, 104070693, 104070921, 104071039, GSTO1, MGST1, 104073128, MGST3, MGST2; prostaglandin-H2 D-isomerase / glutathione transferase: HPGDS; glutathione S-transferase kappa 1: GSTK1.
1-Nitronaphthalene-5,6-oxide => 1-Nitro-5-glutathionyl-6-hydroxy-5,6-dihydronaphthalene. 1-Nitronaphthalene-5,6-oxide + Glutathione <=> 1-Nitro-5-glutathionyl-6-hydroxy-5,6-dihydronaphthalene (R07026, EC 2.5.1.18). Catalysed by glutathione S-transferase: 104069857, 104069865, 104070693, 104070921, 104071039, GSTO1, MGST1, 104073128, MGST3, MGST2; prostaglandin-H2 D-isomerase / glutathione transferase: HPGDS; glutathione S-transferase kappa 1: GSTK1.
1-Nitronaphthalene-5,6-oxide => 1-Nitro-5,6-dihydroxy-dihydronaphthalene. 1-Nitronaphthalene-5,6-oxide + H2O <=> 1-Nitro-5,6-dihydroxy-dihydronaphthalene (R07027, EC 3.3.2.9). Catalysed by microsomal epoxide hydrolase: 104070751, EPHX1.
Bromobenzene-3,4-oxide => 3,4-Dihydro-3-hydroxy-4-S-glutathionyl bromobenzene. Bromobenzene-3,4-oxide + Glutathione <=> 3,4-Dihydro-3-hydroxy-4-S-glutathionyl bromobenzene (R07069, EC 2.5.1.18). Catalysed by glutathione S-transferase: 104069857, 104069865, 104070693, 104070921, 104071039, GSTO1, MGST1, 104073128, MGST3, MGST2; prostaglandin-H2 D-isomerase / glutathione transferase: HPGDS; glutathione S-transferase kappa 1: GSTK1.
Bromobenzene-3,4-oxide => Bromobenzene-3,4-dihydrodiol. Bromobenzene-3,4-oxide + H2O <=> Bromobenzene-3,4-dihydrodiol (R07071, EC 3.3.2.9). Catalysed by microsomal epoxide hydrolase: 104070751, EPHX1.
Bromobenzene-2,3-oxide => 2,3-Dihydro-2-S-glutathionyl-3-hydroxy bromobenzene. Bromobenzene-2,3-oxide + Glutathione <=> 2,3-Dihydro-2-S-glutathionyl-3-hydroxy bromobenzene (R07070, EC 2.5.1.18). Catalysed by glutathione S-transferase: 104069857, 104069865, 104070693, 104070921, 104071039, GSTO1, MGST1, 104073128, MGST3, MGST2; prostaglandin-H2 D-isomerase / glutathione transferase: HPGDS; glutathione S-transferase kappa 1: GSTK1.
Bromobenzene-2,3-oxide => Bromobenzene-2,3-dihydrodiol. Bromobenzene-2,3-oxide + H2O <=> Bromobenzene-2,3-dihydrodiol (R07072, EC 3.3.2.9). Catalysed by microsomal epoxide hydrolase: 104070751, EPHX1.
Benzo[a]pyrene-7,8-oxide => Benzo[a]pyrene-7,8-dihydrodiol. Benzo[a]pyrene-7,8-oxide + H2O <=> Benzo[a]pyrene-7,8-dihydrodiol (R07082, EC 3.3.2.9). Catalysed by microsomal epoxide hydrolase: 104070751, EPHX1.
Benzo[a]pyrene-7,8-dihydrodiol => 7,8-Dihydro-7-hydroxy-8-S-glutathionyl-benzo[a]pyrene. Benzo[a]pyrene-7,8-dihydrodiol + Glutathione <=> 7,8-Dihydro-7-hydroxy-8-S-glutathionyl-benzo[a]pyrene + H2O (R07084, EC 2.5.1.18). Catalysed by glutathione S-transferase: 104069857, 104069865, 104070693, 104070921, 104071039, GSTO1, MGST1, 104073128, MGST3, MGST2; prostaglandin-H2 D-isomerase / glutathione transferase: HPGDS; glutathione S-transferase kappa 1: GSTK1.
Benzo[a]pyrene-4,5-oxide => 4,5-Dihydro-4-hydroxy-5-S-glutathionyl-benzo[a]pyrene. Benzo[a]pyrene-4,5-oxide + Glutathione <=> 4,5-Dihydro-4-hydroxy-5-S-glutathionyl-benzo[a]pyrene (R07083, EC 2.5.1.18). Catalysed by glutathione S-transferase: 104069857, 104069865, 104070693, 104070921, 104071039, GSTO1, MGST1, 104073128, MGST3, MGST2; prostaglandin-H2 D-isomerase / glutathione transferase: HPGDS; glutathione S-transferase kappa 1: GSTK1.
2,2-Dichloroacetaldehyde => S-(2,2-Dichloro-1-hydroxy)ethyl glutathione. 2,2-Dichloroacetaldehyde + Glutathione <=> S-(2,2-Dichloro-1-hydroxy)ethyl glutathione (R07091, EC 2.5.1.18). Catalysed by glutathione S-transferase: 104069857, 104069865, 104070693, 104070921, 104071039, GSTO1, MGST1, 104073128, MGST3, MGST2; prostaglandin-H2 D-isomerase / glutathione transferase: HPGDS; glutathione S-transferase kappa 1: GSTK1.
1,1-Dichloroethylene epoxide => 2-(S-Glutathionyl)acetyl chloride. 1,1-Dichloroethylene epoxide + Glutathione <=> 2-(S-Glutathionyl)acetyl chloride + Hydrochloric acid (R07092, EC 2.5.1.18). Catalysed by glutathione S-transferase: 104069857, 104069865, 104070693, 104070921, 104071039, GSTO1, MGST1, 104073128, MGST3, MGST2; prostaglandin-H2 D-isomerase / glutathione transferase: HPGDS; glutathione S-transferase kappa 1: GSTK1.
2-(S-Glutathionyl)acetyl chloride => 2-(S-Glutathionyl)acetyl glutathione. 2-(S-Glutathionyl)acetyl chloride + Glutathione <=> 2-(S-Glutathionyl)acetyl glutathione + Hydrochloric acid (R07094, EC 2.5.1.18). Catalysed by glutathione S-transferase: 104069857, 104069865, 104070693, 104070921, 104071039, GSTO1, MGST1, 104073128, MGST3, MGST2; prostaglandin-H2 D-isomerase / glutathione transferase: HPGDS; glutathione S-transferase kappa 1: GSTK1.
Chloroacetyl chloride => S-(2-Chloroacetyl)glutathione. Chloroacetyl chloride + Glutathione <=> S-(2-Chloroacetyl)glutathione + Hydrochloric acid (R07093, EC 2.5.1.18). Catalysed by glutathione S-transferase: 104069857, 104069865, 104070693, 104070921, 104071039, GSTO1, MGST1, 104073128, MGST3, MGST2; prostaglandin-H2 D-isomerase / glutathione transferase: HPGDS; glutathione S-transferase kappa 1: GSTK1.
Chloral hydrate => Trichloroacetate. Chloral hydrate + NAD+ <=> Trichloroacetate + NADH + H+ (R07104, EC 1.2.1.5). Catalysed by aldehyde dehydrogenase (NAD(P)+): 104074148, 104074149, 104075201.
Chloral hydrate => Trichloroethanol. Chloral hydrate + NADH + H+ <=> Trichloroethanol + NAD+ + H2O (R07105, EC 1.1.1.1). Catalysed by S-(hydroxymethyl)glutathione dehydrogenase / alcohol dehydrogenase: 104071016; alcohol dehydrogenase 1/7: 104070567, 104071017.
Trichloroethanol <=> Trichloroethanol glucuronide. Trichloroethanol + UDP-glucuronate <=> Trichloroethanol glucuronide + UDP (R07106, EC 2.4.1.17). Catalysed by glucuronosyltransferase: 104074831, 104074834, 104074835, 104074836, 104078196, 104081675, 104082101.
Trichloroethene => S-(1,2-Dichlorovinyl)glutathione. Trichloroethene + Glutathione <=> S-(1,2-Dichlorovinyl)glutathione + Hydrochloric acid (R07100, EC 2.5.1.18). Catalysed by glutathione S-transferase: 104069857, 104069865, 104070693, 104070921, 104071039, GSTO1, MGST1, 104073128, MGST3, MGST2; prostaglandin-H2 D-isomerase / glutathione transferase: HPGDS; glutathione S-transferase kappa 1: GSTK1.
2-Bromoacetaldehyde => S-(Formylmethyl)glutathione. 2-Bromoacetaldehyde + Glutathione <=> S-(Formylmethyl)glutathione + Hydrobromic acid (R07116, EC 2.5.1.18). Catalysed by glutathione S-transferase: 104069857, 104069865, 104070693, 104070921, 104071039, GSTO1, MGST1, 104073128, MGST3, MGST2; prostaglandin-H2 D-isomerase / glutathione transferase: HPGDS; glutathione S-transferase kappa 1: GSTK1.
1,2-Dibromoethane => Glutathione episulfonium ion. 1,2-Dibromoethane + Glutathione + H+ <=> Glutathione episulfonium ion + 2 Hydrobromic acid (R07113, EC 2.5.1.18). Catalysed by glutathione S-transferase: 104069857, 104069865, 104070693, 104070921, 104071039, GSTO1, MGST1, 104073128, MGST3, MGST2; prostaglandin-H2 D-isomerase / glutathione transferase: HPGDS; glutathione S-transferase kappa 1: GSTK1.
Aflatoxin B1-exo-8,9-epoxide => Aflatoxin B1exo-8,9-epoxide-GSH. Aflatoxin B1-exo-8,9-epoxide + Glutathione <=> Aflatoxin B1exo-8,9-epoxide-GSH (R09409, EC 2.5.1.18). Catalysed by glutathione S-transferase: 104069857, 104069865, 104070693, 104070921, 104071039, GSTO1, MGST1, 104073128, MGST3, MGST2; prostaglandin-H2 D-isomerase / glutathione transferase: HPGDS; glutathione S-transferase kappa 1: GSTK1.
Aflatoxin B1-exo-8,9-epoxide => Aflatoxin B1 diol. Aflatoxin B1-exo-8,9-epoxide + H2O <=> Aflatoxin B1 diol (R09410, EC 3.3.2.9). Catalysed by microsomal epoxide hydrolase: 104070751, EPHX1.
Aflatoxin B1 dialdehyde <=> 1,2,3,4-Tetrahydro-alpha,7-dihydroxy-beta-(hydroxymethyl)-9-methoxy-3,4-dioxocyclopenta[c][1]benzopyran-6-propanal (R09412). Catalysed by aflatoxin B1 aldehyde reductase: 104069634.
1,2,3,4-Tetrahydro-alpha,7-dihydroxy-beta-(hydroxymethyl)-9-methoxy-3,4-dioxocyclopenta[c][1]benzopyran-6-propanal <=> 6-[2,3-Dihydroxy-1-(hydroxymethyl)propyl]-1,2-dihydro-7-hydroxy-9-methoxy-cyclopenta[c][1]benzopyran-3,4-dione (R09414). Catalysed by aflatoxin B1 aldehyde reductase: 104069634.
Aflatoxin B1 dialdehyde <=> alpha-(1,2-Dihydroxyethyl)-1,2,3,4-tetrahydro-7-hydroxy-9-methoxy-3,4-dioxocyclopenta[c][1]benzopyran-6-acetaldehyde (R09413). Catalysed by aflatoxin B1 aldehyde reductase: 104069634.
alpha-(1,2-Dihydroxyethyl)-1,2,3,4-tetrahydro-7-hydroxy-9-methoxy-3,4-dioxocyclopenta[c][1]benzopyran-6-acetaldehyde <=> 6-[2,3-Dihydroxy-1-(hydroxymethyl)propyl]-1,2-dihydro-7-hydroxy-9-methoxy-cyclopenta[c][1]benzopyran-3,4-dione (R09415). Catalysed by aflatoxin B1 aldehyde reductase: 104069634.
1a,11b-Dihydro-4,9-dimethylbenz[a]anthra[3,4-b]oxirene => trans-3,4-Dihydro-3,4-dihydroxy-7,12-dimethylbenz[a]anthracene. 1a,11b-Dihydro-4,9-dimethylbenz[a]anthra[3,4-b]oxirene + H2O <=> trans-3,4-Dihydro-3,4-dihydroxy-7,12-dimethylbenz[a]anthracene (R09417, EC 3.3.2.9). Catalysed by microsomal epoxide hydrolase: 104070751, EPHX1.
4-(N-Nitrosomethylamino)-1-(3-pyridyl)-1-butanone => 4-(Methylnitrosamino)-1-(3-pyridyl)-1-butanol. 4-(N-Nitrosomethylamino)-1-(3-pyridyl)-1-butanone + NADPH + H+ <=> 4-(Methylnitrosamino)-1-(3-pyridyl)-1-butanol + NADP+ (R09420, EC 1.1.1.146, 1.1.1.184). Catalysed by carbonyl reductase 1: 104071426; corticosteroid 11-beta-dehydrogenase isozyme 1: 104069136, HSD11B1L (104070608), 104074385.
Links 4-(Methylnitrosamino)-1-(3-pyridyl)-1-butanol and 4-(Methylnitrosamino)-1-(3-pyridyl)-1-butanol glucuronide. 4-(Methylnitrosamino)-1-(3-pyridyl)-1-butanol + UDP-glucuronate <=> 4-(Methylnitrosamino)-1-(3-pyridyl)-1-butanol glucuronide + UDP (R09426, EC 2.4.1.17). Catalysed by glucuronosyltransferase: 104074831, 104074834, 104074835, 104074836, 104078196, 104081675, 104082101.
Links 4-(Methylnitrosamino)-1-(3-pyridyl)-1-butanol and NNAL-N-glucuronide. 4-(Methylnitrosamino)-1-(3-pyridyl)-1-butanol + UDP-glucuronate <=> NNAL-N-glucuronide + UDP (R09427, EC 2.4.1.17). Catalysed by glucuronosyltransferase: 104074831, 104074834, 104074835, 104074836, 104078196, 104081675, 104082101.
7,12-Dimethylbenz[a]anthracene 5,6-oxide => trans-5,6-Dihydro-5,6-dihydroxy-7,12-dimethylbenz[a]anthracene. 7,12-Dimethylbenz[a]anthracene 5,6-oxide + H2O <=> trans-5,6-Dihydro-5,6-dihydroxy-7,12-dimethylbenz[a]anthracene (R09443, EC 3.3.2.9). Catalysed by microsomal epoxide hydrolase: 104070751, EPHX1.

[Compounds on the reference map, across all species]
Nicotine; Naphthalene; 1,4-Naphthoquinone; Naphthalene-1,2-diol; 1,2-Dihydronaphthalene-1,2-diol; Chloroacetic acid; Trichloroethene; Aflatoxin B1; Chloral hydrate; Trichloroethanol; Benzo[a]pyrene; Bromobenzene; 1,2-Dibromoethane; TCE epoxide; Dichloroacetate; Trichloroacetate; Aflatoxin B1exo-8,9-epoxide-GSH; 2-Naphthol; 1-Naphthol; 1,1-Dichloroethylene; 1-Nitronaphthalene; 4-Bromophenol; 9-Hydroxybenzo[a]pyrene; 1,2-Naphthoquinone; 1,2-Dihydroxy-3,4-epoxy-1,2,3,4-tetrahydronaphthalene; 1,4-Dihydroxynaphthalene; (1R,2S)-Naphthalene 1,2-oxide; (1S,2R)-Naphthalene 1,2-oxide; 1-Nitrosonaphthalene; N-Hydroxy-1-aminonaphthalene; 1-Naphthylamine; (1R)-Hydroxy-(2R)-glutathionyl-1,2-dihydronaphthalene; (1S)-Hydroxy-(2S)-glutathionyl-1,2-dihydronaphthalene; (1R)-Glutathionyl-(2R)-hydroxy-1,2-dihydronaphthalene; (1R)-Hydroxy-(2R)-N-acetyl-L-cysteinyl-1,2-dihydronaphthalene; (1R)-N-Acetyl-L-cysteinyl-(2R)-hydroxy-1,2-dihydronaphthalene; (1S)-Hydroxy-(2S)-N-acetyl-L-cysteinyl-1,2-dihydronaphthalene; (1R,2R)-3-[(1,2-Dihydro-2-hydroxy-1-naphthalenyl)thio]-2-oxopropanoic acid; 1-Nitronaphthalene-5,6-oxide; 1-Nitro-5,6-dihydroxy-dihydronaphthalene; 1-Nitronaphthalene-7,8-oxide; 1-Nitro-7-hydroxy-8-glutathionyl-7,8-dihydronaphthalene; 1-Nitro-7-glutathionyl-8-hydroxy-7,8-dihydronaphthalene; 1-Nitro-5-hydroxy-6-glutathionyl-5,6-dihydronaphthalene; 1-Nitro-5-glutathionyl-6-hydroxy-5,6-dihydronaphthalene; Bromobenzene-3,4-oxide; Bromobenzene-2,3-oxide; 2-Bromophenol; Bromobenzene-2,3-dihydrodiol; 4-Bromocatechol; Bromobenzene-3,4-dihydrodiol; 4-Bromophenol-2,3-epoxide; 4-Bromo-3,5-cyclohexadiene-1,2-dione; 3,4-Dihydro-3-hydroxy-4-S-glutathionyl bromobenzene; 2,3-Dihydro-2-S-glutathionyl-3-hydroxy bromobenzene; Benzo[a]pyrene-9,10-oxide; Benzo[a]pyrene-7,8-oxide; Benzo[a]pyrene-4,5-oxide; Benzo[a]pyrene-7,8-dihydrodiol; Benzo[a]pyrene-7,8-dihydrodiol-9,10-oxide; 9-Hydroxybenzo[a]pyrene-4,5-oxide; 4,5-Dihydro-4-hydroxy-5-S-glutathionyl-benzo[a]pyrene; 7,8-Dihydro-7-hydroxy-8-S-glutathionyl-benzo[a]pyrene; 1,1-Dichloroethylene epoxide; 2,2-Dichloroacetaldehyde; Chloroacetyl chloride; 2,2-Dichloro-1,1-ethanediol; S-(2,2-Dichloro-1-hydroxy)ethyl glutathione; 2-S-Glutathionyl acetate; 2-(S-Glutathionyl)acetyl glutathione; S-(2-Chloroacetyl)glutathione; 2-(S-Glutathionyl)acetyl chloride; Chloral; Dichloroacetyl chloride; S-(1,2-Dichlorovinyl)glutathione; Trichloroethanol glucuronide; 2-Bromoacetaldehyde; S-(Formylmethyl)glutathione; Thiodiacetic acid; Thiodiacetic acid sulfoxide; Glutathione episulfonium ion; S-(2-Hydroxyethyl)glutathione; S-(2-Hydroxyethyl)-N-acetyl-L-cysteine; S-[2-(N7-Guanyl)ethyl]-N-acetyl-L-cysteine; 4-(N-Nitrosomethylamino)-1-(3-pyridyl)-1-butanone; Aflatoxin M1; 7,12-Dimethylbenz[a]anthracene; 1a,11b-Dihydro-4,9-dimethylbenz[a]anthra[3,4-b]oxirene; trans-3,4-Dihydro-3,4-dihydroxy-7,12-dimethylbenz[a]anthracene; (1aalpha,2beta,3alpha,11calpha)-1a,2,3,11c-Tetrahydro-6,11-dimethylbenzo[6,7]phenanthro[3,4-b]oxirene-2,3-diol; 7-Hydroxymethyl-12-methylbenz[a]anthracene; 7-Hydroxymethyl-12-methylbenz[a]anthracene sulfate; 4-[(Hydroxymethyl)nitrosoamino]-1-(3-pyridinyl)-1-butanone; 4-(Nitrosoamino)-1-(3-pyridinyl)-1-butanone; 4-Hydroxy-1-(3-pyridinyl)-1-butanone; 4-Hydroxy-4-(methylnitrosoamino)-1-(3-pyridinyl)-1-butanone; 4-Oxo-1-(3-pyridyl)-1-butanone; N-Nitrosomethanamine; 3-Succinoylpyridine; 4-(Methylnitrosamino)-1-(3-pyridyl)-1-butanol; 1-(Methylnitrosoamino)-4-(3-pyridinyl)-1,4-butanediol; 5-(3-Pyridyl)-2-hydroxytetrahydrofuran; gamma-Hydroxy-3-pyridinebutanoate; alpha-[3-[(Hydroxymethyl)nitrosoamino]propyl]-3-pyridinemethanol; alpha-[3-(Nitrosoamino)propyl]-3-pyridinemethanol; 1-(3-Pyridinyl)-1,4-butanediol; Aflatoxin Q1; Aflatoxin B1-exo-8,9-epoxide; Aflatoxin B1 diol; Aflatoxin B1 dialdehyde; 6-[2,3-Dihydroxy-1-(hydroxymethyl)propyl]-1,2-dihydro-7-hydroxy-9-methoxy-cyclopenta[c][1]benzopyran-3,4-dione; 1,2,3,4-Tetrahydro-alpha,7-dihydroxy-beta-(hydroxymethyl)-9-methoxy-3,4-dioxocyclopenta[c][1]benzopyran-6-propanal; alpha-(1,2-Dihydroxyethyl)-1,2,3,4-tetrahydro-7-hydroxy-9-methoxy-3,4-dioxocyclopenta[c][1]benzopyran-6-acetaldehyde; Aflatoxin-M1-8,9-epoxide; Aflatoxin B1-endo-8,9-epoxide; 4-(Methylnitrosamino)-1-(1-oxido-3-pyridinyl)-1-butanone; 4-(Methylnitrosamino)-1-(3-pyridyl-N-oxide)-1-butanol; 7,12-Dimethylbenz[a]anthracene 5,6-oxide; 4-(Methylnitrosamino)-1-(3-pyridyl)-1-butanol glucuronide; NNAL-N-glucuronide; trans-5,6-Dihydro-5,6-dihydroxy-7,12-dimethylbenz[a]anthracene
